RNA biosynthesis > transcriptional regulation (part 3 of 3)
Zea mays, MapMan bin assignment (PLAZA 5.0)

Identifier: 15.5
Parent bin: RNA biosynthesis
Child terms with annotated genes: RNA biosynthesis > transcriptional regulation > C2C2 transcription factor superfamily (125); RNA biosynthesis > transcriptional regulation > transcription factor (E2F) (11); RNA biosynthesis > transcriptional regulation > transcription factor (EIL) (9); RNA biosynthesis > transcriptional regulation > transcription factor (GRAS) (83); RNA biosynthesis > transcriptional regulation > transcription factor (HSF) (29); RNA biosynthesis > transcriptional regulation > transcription factor (MADS/AGL) (83); RNA biosynthesis > transcriptional regulation > transcription factor (C2H2-ZF) (152); RNA biosynthesis > transcriptional regulation > transcription factor (C3H-ZF) (49); RNA biosynthesis > transcriptional regulation > transcription factor (NAC) (137); RNA biosynthesis > transcriptional regulation > transcription factor (SBP) (32); RNA biosynthesis > transcriptional regulation > transcription factor (TCP) (34); RNA biosynthesis > transcriptional regulation > MYB  transcription factor superfamily (283); RNA biosynthesis > transcriptional regulation > transcription factor (Trihelix) (30); RNA biosynthesis > transcriptional regulation > transcription factor (TUB) (18); RNA biosynthesis > transcriptional regulation > WRKY transcription factor activity (130); RNA biosynthesis > transcriptional regulation > transcription factor (ARR-B) (7); RNA biosynthesis > transcriptional regulation > transcription factor (AS2/LOB) (47); RNA biosynthesis > transcriptional regulation > transcription factor (ARID) (5); RNA biosynthesis > transcriptional regulation > transcription factor (CAMTA) (24); RNA biosynthesis > transcriptional regulation > transcription factor (ELF3) (2); RNA biosynthesis > transcriptional regulation > transcription factor (GeBP) (10); RNA biosynthesis > transcriptional regulation > transcription factor (PHD) (7); RNA biosynthesis > transcriptional regulation > Homeobox  transcription factor superfamily (158); RNA biosynthesis > transcriptional regulation > transcription factor (bHLH) (233); RNA biosynthesis > transcriptional regulation > transcription factor (S1Fa) (1); RNA biosynthesis > transcriptional regulation > transcription factor (BBR/BPC) (4); RNA biosynthesis > transcriptional regulation > transcription factor (BSD) (16); RNA biosynthesis > transcriptional regulation > transcription factor (VOZ) (5); RNA biosynthesis > transcriptional regulation > transcription factor (OFP) (42); RNA biosynthesis > transcriptional regulation > phosphatase-type transcription factor (DBP) (8); RNA biosynthesis > transcriptional regulation > transcription factor (BZR) (8); RNA biosynthesis > transcriptional regulation > transcription factor (LFY) (2); RNA biosynthesis > transcriptional regulation > transcription factor (LIM) (9); RNA biosynthesis > transcriptional regulation > bZIP  transcription factor superfamily (136); RNA biosynthesis > transcriptional regulation > transcription factor (HRT) (1); RNA biosynthesis > transcriptional regulation > transcription factor (PLATZ) (13); RNA biosynthesis > transcriptional regulation > transcription factor (ULT) (2); RNA biosynthesis > transcriptional regulation > transcription factor (TIFY) (23); RNA biosynthesis > transcriptional regulation > transcription factor (FRS/FRF) (4); RNA biosynthesis > transcriptional regulation > transcription factor (SRS) (10); RNA biosynthesis > transcriptional regulation > transcription factor (HUA2) (6); RNA biosynthesis > transcriptional regulation > transcription factor (DPB3) (2); RNA biosynthesis > transcriptional regulation > NF-Y transcription factor complex (44); RNA biosynthesis > transcriptional regulation > B3  transcription factor superfamily (74); RNA biosynthesis > transcriptional regulation > GRF-GIF transcription factor complex (20); RNA biosynthesis > transcriptional regulation > transcriptional repression (37); RNA biosynthesis > transcriptional regulation > transcriptional co-activator (BET/GTE) (14); RNA biosynthesis > transcriptional regulation > transcriptional co-activator (P15) (3); RNA biosynthesis > transcriptional regulation > transcriptional co-regulator (Pirin) (5); RNA biosynthesis > transcriptional regulation > NIN-like  transcription factor superfamily (16); RNA biosynthesis > transcriptional regulation > AP2/ERF  transcription factor superfamily (171); RNA biosynthesis > transcriptional regulation > AHL transcription factor superfamily (31); RNA biosynthesis > transcriptional regulation > transcription factor (TCX/CPP) (12)

RNA biosynthesis > transcriptional regulation > transcription factor (LIM) (9):
- LOC100194335 (uncharacterized LOC100194335)
- LOC100272616 (uncharacterized LOC100272616)
- LOC100281283 (uncharacterized LOC100281283)
- LOC100281636 (uncharacterized LOC100281636)
- LOC100381874 (uncharacterized LOC100381874)
- LOC103629948 (clumping factor A)
- LOC118475780 (LIM domain-containing protein PLIM2b-like)
- LOC541782 (pollen-specific protein SF3)
- Zm00001eb248550

RNA biosynthesis > transcriptional regulation > bZIP  transcription factor superfamily (136):
- bZIP45 (light-inducible protein CPRF-2)
- LOC100037791 (uncharacterized LOC100037791)
- LOC100191211 (uncharacterized LOC100191211)
- LOC100191233 (uncharacterized LOC100191233)
- LOC100191685 (uncharacterized LOC100191685)
- LOC100191786 (uncharacterized LOC100191786)
- LOC100192007 (uncharacterized LOC100192007)
- LOC100192650 (uncharacterized LOC100192650)
- LOC100192658 (uncharacterized LOC100192658)
- LOC100192709 (uncharacterized LOC100192709)
- LOC100192956 (uncharacterized LOC100192956)
- LOC100193071 (uncharacterized LOC100193071)
- LOC100193330 (Transcription factor PosF21)
- LOC100193658 (uncharacterized LOC100193658)
- LOC100193697 (uncharacterized LOC100193697)
- LOC100193779 (uncharacterized LOC100193779)
- LOC100193967 (uncharacterized LOC100193967)
- LOC100216617 (uncharacterized LOC100216617)
- LOC100216655 (bZIP transcription factor 16)
- LOC100217305 (uncharacterized LOC100217305)
- LOC100272272 (uncharacterized LOC100272272)
- LOC100272663 (uncharacterized LOC100272663)
- LOC100272726 (uncharacterized LOC100272726)
- LOC100272950 (uncharacterized LOC100272950)
- LOC100273140 (uncharacterized LOC100273140)
- LOC100273514 (uncharacterized LOC100273514)
- LOC100273609 (uncharacterized LOC100273609)
- LOC100274089 (uncharacterized LOC100274089)
- LOC100274148 (uncharacterized LOC100274148)
- LOC100274522 (uncharacterized LOC100274522)
- LOC100275351 (Basic leucine zipper 25)
- LOC100279460 (uncharacterized LOC100279460)
- LOC100279481 (uncharacterized LOC100279481)
- LOC100279873 (uncharacterized LOC100279873)
- LOC100280215 (putative bZIP transcription factor superfamily protein)
- LOC100280716 (uncharacterized LOC100280716)
- LOC100280864 (uncharacterized LOC100280864)
- LOC100281065 (uncharacterized LOC100281065)
- LOC100281171 (uncharacterized LOC100281171)
- LOC100281685 (uncharacterized LOC100281685)
- LOC100282182 (uncharacterized LOC100282182)
- LOC100282457 (uncharacterized LOC100282457)
- LOC100283313 (uncharacterized LOC100283313)
- LOC100283578 (uncharacterized LOC100283578)
- LOC100283747 (uncharacterized LOC100283747)
- LOC100283911 (uncharacterized LOC100283911)
- LOC100284034 (uncharacterized LOC100284034)
- LOC100284557 (uncharacterized LOC100284557)
- LOC100284582 (uncharacterized LOC100284582)
- LOC100284949 (DNA-binding protein EMBP-1)
- LOC100285024 (transcription factor RF2b)
- LOC100285149 (ABA response element binding factor)
- LOC100285282 (uncharacterized LOC100285282)
- LOC100285782 (uncharacterized LOC100285782)
- LOC100286001 (uncharacterized LOC100286001)
- LOC100286123 (uncharacterized LOC100286123)
- LOC100286290 (uncharacterized LOC100286290)
- LOC100286318 (uncharacterized LOC100286318)
- LOC100286334 (uncharacterized LOC100286334)
- LOC100286364 (uncharacterized LOC100286364)
- LOC100381716 (uncharacterized LOC100381716)
- LOC100382174 (uncharacterized LOC100382174)
- LOC100383078 (uncharacterized LOC100383078)
- LOC100383382 (uncharacterized LOC100383382)
- LOC100384258 (uncharacterized LOC100384258)
- LOC100384496 (uncharacterized LOC100384496)
- LOC100501609 (uncharacterized LOC100501609)
- LOC100502357 (basic leucine-zipper 52)
- LOC100502386 (uncharacterized LOC100502386)
- LOC100502540 (ABRE binding protein)
- LOC103625846 (ocs element-binding factor 1-like)
- LOC103626563 (transcription factor HBP-1a)
- LOC103626765 (basic leucine zipper 8)
- LOC103626859 (transcription factor TGAL9)
- LOC103627679 (bZIP transcription factor RISBZ3)
- LOC103630819 (transcription factor HBP-1a)
- LOC103631376 (putative bZIP transcription factor superfamily protein)
- LOC103632894 (basic leucine zipper 8)
- LOC103634871 (transcription factor HY5)
- LOC103635063 (protein DOG1-like 4)
- LOC103636447 (bZIP transcription factor 12)
- LOC103636459 (transcription factor LG2-like)
- LOC103636641 (basic leucine zipper 6)
- LOC103637889 (bZIP transcription factor 46)
- LOC103638645 (transcription factor HY5)
- LOC103639220 (bZIP transcription factor 53)
- LOC103639594 (transcription factor RF2a)
- LOC103640657 (BTB/POZ domain and ankyrin repeat-containing protein NH5.2)
- LOC103640762 (transcription factor TGAL11)
- LOC103640770 (light-inducible protein CPRF2)
- LOC103644073 (uncharacterized LOC103644073)
- LOC103644180 (bZIP transcription factor RISBZ2)
- LOC103644612 (bZIP transcription factor 53)
- LOC103647110 (BTB/POZ domain and ankyrin repeat-containing protein NH5.1)
- LOC103647515 (basic leucine zipper 43)
- LOC103649730 (protein DOG1-like 2)
- LOC103650745 (BTB/POZ domain and ankyrin repeat-containing protein NPR5)
- LOC103651916 (transcriptional activator TAF-1-like)
- LOC103654051 (basic leucine zipper 8-like)
- LOC103654423 (transcription factor RF2a)
- LOC103654461 (basic leucine zipper 43)
- LOC103654746 (basic leucine zipper 19)
- LOC103654950 (transcription factor HBP-1a)
- LOC107275238 (bZIP transcription factor 53)
- LOC109943557 (bZIP transcription factor RISBZ2)
- LOC109943776 (ocs element-binding factor 1-like)
- LOC109944035 (transcription factor TGAL7)
- LOC111043195 (uncharacterized LOC111043195)
- LOC111274020 (uncharacterized LOC111274020)
- LOC541670 (liguleless 2)
- LOC542187 (DNA-binding protein EMBP-1)
- LOC542188 (bZIP transcription factor 1)
- LOC542309 (G-box binding factor 1)
- LOC542375 (opaque endosperm 2)
- LOC542407 (octopine synthase binding factor 3)
- LOC542466 (maize Em binding protein-1a)
- LOC542700 (low temperature-induced protein15)
- LOC542704 (opaque2 heterodimerizing protein 1)
- LOC542756 (uncharacterized LOC542756)
- OBF1 (Ocs element-binding factor 1)
- Zm00001eb002010
- Zm00001eb024760
- Zm00001eb032870
- Zm00001eb038010
- Zm00001eb058040
- Zm00001eb103600
- Zm00001eb107950
- Zm00001eb110200
- Zm00001eb132590
- Zm00001eb180760
- Zm00001eb197160
- Zm00001eb238570
- Zm00001eb299280
- Zm00001eb387600
- Zm00001eb413650
- Zm00001eb424050

RNA biosynthesis > transcriptional regulation > transcription factor (HRT) (1):
LOC100191878

RNA biosynthesis > transcriptional regulation > transcription factor (PLATZ) (13):
LOC100192517, LOC100216682, LOC100276787, LOC100277728, LOC100279056, LOC100284599, LOC103626673, LOC103626730, LOC103626867, LOC103636044, LOC103638770, LOC103639033, LOC103655609

RNA biosynthesis > transcriptional regulation > transcription factor (ULT) (2):
- Zm00001eb151460
- LOC100273310 (uncharacterized LOC100273310)

RNA biosynthesis > transcriptional regulation > transcription factor (TIFY) (23):
gpm925 LOC100273108 LOC100274370 LOC100276383 LOC100276585 LOC100282471 LOC100283151 LOC100284778 LOC100284979 LOC100285509 LOC100286212 LOC100383759 LOC100384222 LOC100384736 LOC103626248 LOC103626249 LOC103633348 LOC103638584 LOC103643602 LOC103643992 LOC103647411 LOC103651689 Zm00001eb005990

RNA biosynthesis > transcriptional regulation > transcription factor (FRS/FRF) (4):
- Zm00001eb243420
- Zm00001eb385850
- Zm00001eb432450
- LOC103633754 (uncharacterized LOC103633754)

RNA biosynthesis > transcriptional regulation > transcription factor (SRS) (10):
- LOC100284538 (SHI)
- Zm00001eb287060
- LOC103626446 (protein SHI RELATED SEQUENCE 1)
- LOC103647615 (protein SHI RELATED SEQUENCE 1)
- LOC100191342 (uncharacterized LOC100191342)
- LOC100502392 (uncharacterized LOC100502392)
- LOC103629573 (protein SHI RELATED SEQUENCE 1)
- LOC109941997 (protein LATERAL ROOT PRIMORDIUM 1)
- LOC103633089 (protein SHI RELATED SEQUENCE 1)
- LOC100857065 (protein LATERAL ROOT PRIMORDIUM 1)

RNA biosynthesis > transcriptional regulation > transcription factor (HUA2) (6):
- LOC100384540 (ENHANCER OF AG-4 protein 2)
- LOC103639119 (protein HUA2-LIKE 2)
- LOC103644661 (protein HUA2-LIKE 2)
- LOC103653602 (uncharacterized LOC103653602)
- LOC103654440 (ENHANCER OF AG-4 protein 2)
- Zm00001eb204200

RNA biosynthesis > transcriptional regulation > transcription factor (DPB3) (2):
LOC101027179, LOC103644329

RNA biosynthesis > transcriptional regulation > NF-Y transcription factor complex (44):
- Zm00001eb125090
- Zm00001eb142040
- Zm00001eb434020
- LOC100217109 (uncharacterized LOC100217109)
- LOC542498 (leafy cotyledon)
- LOC100273685 (nuclear transcription factor Y subunit C-2)
- LOC100285814 (uncharacterized LOC100285814)
- LOC100193094 (Nuclear transcription factor Y subunit A-10)
- LOC103648324 (nuclear transcription factor Y subunit B-4-like)
- LOC103640034 (nuclear transcription factor Y subunit B-4)
- LOC100191652 (uncharacterized LOC100191652)
- LOC100283252 (nuclear transcription factor Y subunit C-2)
- LOC103653048 (nuclear transcription factor Y subunit B-11)
- LOC109942015 (nuclear transcription factor Y subunit B pseudogene)
- LOC109941795 (nuclear transcription factor Y subunit B-4)
- LOC103647526 (nuclear transcription factor Y subunit C-6)
- LOC100383246 (uncharacterized LOC100383246)
- LOC100280919 (nuclear transcription factor Y subunit A-3)
- Zm00001eb430980
- LOC100283565 (nuclear transcription factor Y subunit A-10)
- LOC100304371 (uncharacterized LOC100304371)
- Zm00001eb216950
- LOC103627669 (nuclear transcription factor Y subunit B-1)
- LOC100285917 (uncharacterized LOC100285917)
- LOC100284857 (uncharacterized LOC100284857)
- LOC103644713 (nuclear transcription factor Y subunit A-7)
- LOC103654015 (nuclear transcription factor Y subunit B-2)
- LOC542390 (CAAT-box DNA binding protein subunit B (NF-YB))
- LOC103647828 (nuclear transcription factor Y subunit B-10)
- LOC100282719 (uncharacterized LOC100282719)
- LOC100284408 (nuclear transcription factor Y subunit A-10)
- LOC100194365 (uncharacterized LOC100194365)
- LOC100281874 (uncharacterized LOC100281874)
- LOC100282696 (nuclear transcription factor Y subunit A-3)
- LOC100282924 (uncharacterized LOC100282924)
- LOC100281601 (nuclear transcription factor Y subunit C-1)
- LOC100281337 (uncharacterized LOC100281337)
- LOC100194182 (nuclear transcription factor Y subunit A-3)
- LOC100281247 (uncharacterized LOC100281247)
- LOC100277570 (Nuclear transcription factor Y subunit C-9)
- LOC100273424 (CAAT box binding protein 1)
- Zm00001eb025330
- LOC103650792 (nuclear transcription factor Y subunit B-1)
- Zm00001eb365480

RNA biosynthesis > transcriptional regulation > B3  transcription factor superfamily (74):
LOC100273544, LOC100193780, LOC100216848, LOC100382023, LOC103630727, LOC103626605, LOC103626415, LOC100304210, LOC103629639, LOC103655619, LOC103642400, LOC100280136, LOC100272511, LOC100383196, LOC100272565, LOC100216901, LOC100273773, LOC100384045, LOC109944961, LOC100383479, LOC103636228, LOC109944078, LOC100384328, LOC103641851, Zm00001eb202300,
LOC103637592, Zm00001eb347830, LOC100383168, Zm00001eb401610, LOC100279769, LOC100273501, LOC100286038, LOC100384553, Zm00001eb414160, LOC100274564, LOC100194200, LOC103642549, LOC103628923, LOC103637942, LOC100502511, LOC100383226, LOC103640601, LOC100191784, LOC103641911, LOC103642166, LOC100273875, LOC100284698, LOC100502393, LOC100502387, LOC103653810,
LOC103647532, LOC100274571, LOC103631075, LOC103654892, LOC542523, LOC100502480, LOC100285977, LOC103642409, LOC103639087, LOC103635292, LOC100857063, LOC103646035, LOC100501773, LOC100283112, LOC100273110, LOC100192994, Os03g0120900_0, LOC103646418, LOC100193310, LOC100279854, LOC100284738, LOC103631056, LOC103626167, LOC100382863

RNA biosynthesis > transcriptional regulation > GRF-GIF transcription factor complex (20):
- GRF1 (growth-regulating factor 1-like)
- LOC100101536 (growth-regulating factor 3-like)
- LOC100101537 (uncharacterized LOC100101537)
- LOC100101538 (growth-regulating factor 5-like)
- LOC100101539 (growth-regulating factor 6-like)
- LOC100101542 (putative growth-regulating factor 1)
- LOC100101543 (uncharacterized LOC100101543)
- LOC100101544 (growth-regulating-factor-inteacting factor1)
- LOC100101545 (GRF-interacting factor 2-like)
- LOC100101546 (uncharacterized LOC100101546)
- LOC100125640 (uncharacterized LOC100125640)
- LOC100125641 (growth-regulating factor 7-like)
- LOC100125642 (uncharacterized LOC100125642)
- LOC100125643 (uncharacterized LOC100125643)
- LOC100125644 (Growth-regulating factor 6)
- LOC100191470 (uncharacterized LOC100191470)
- LOC100282896 (SSXT protein)
- LOC100285734 (uncharacterized LOC100285734)
- LOC103627547 (growth-regulating factor 10)
- LOC103627811 (growth-regulating factor 1-like)

RNA biosynthesis > transcriptional regulation > transcriptional repression (37):
- LOC100217300 (Transcriptional corepressor LEUNIG)
- LOC103635319 (uncharacterized LOC103635319)
- LOC100279192 (uncharacterized LOC100279192)
- LOC103634873 (transcriptional corepressor LEUNIG)
- LOC100278132 (uncharacterized LOC100278132)
- LOC103630561 (uncharacterized LOC103630561)
- LOC100277732 (uncharacterized LOC100277732)
- LOC103629990 (NF-X1-type zinc finger protein NFXL1)
- LOC100193888 (uncharacterized LOC100193888)
- LOC103636172 (uncharacterized LOC103636172)
- LOC100276114 (topless-related2)
- LOC100276485 (Ninja-family protein 7)
- LOC103654780 (uncharacterized LOC103654780)
- LOC100285229 (uncharacterized LOC100285229)
- LOC100383414 (leunig-related1)
- LOC100280792 (RNA-binding protein)
- LOC103634695 (protein TPR1)
- LOC100381576 (uncharacterized LOC100381576)
- LOC103650622 (transcriptional corepressor SEUSS)
- LOC100192847 (uncharacterized LOC100192847)
- LOC100192929 (Ninja-family protein 1)
- LOC103636411 (ninja-family protein 6-like)
- LOC100383238 (sequence-specific DNA binding transcription factor)
- LOC100280226 (uncharacterized LOC100280226)
- LOC103627005 (uncharacterized LOC103627005)
- LOC100285175 (uncharacterized LOC100285175)
- LOC103651359 (uncharacterized LOC103651359)
- LOC103629098 (NF-X1-type zinc finger protein NFXL1)
- LOC103634967 (uncharacterized LOC103634967)
- LOC100501624 (Transcriptional corepressor LEUNIG)
- LOC103647984 (transcriptional corepressor SEUSS)
- LOC100502315 (uncharacterized LOC100502315)
- LOC100383356 (putative transcriptional regulator SLK2)
- LOC100275129 (uncharacterized LOC100275129)
- LOC100283969 (RNA-binding protein)
- LOC100383819 (uncharacterized LOC100383819)
- LOC103649954 (protein TPR1)

RNA biosynthesis > transcriptional regulation > transcriptional co-activator (BET/GTE) (14):
LOC100191869, LOC100383886, LOC103626987, LOC103653114, LOC100274549, LOC100274451, Zm00001eb119980, LOC103654735, LOC100279725, LOC103629004, LOC103641126, LOC103647016, LOC100284851, LOC542112

RNA biosynthesis > transcriptional regulation > transcriptional co-activator (P15) (3):
LOC100285609, LOC100286301, LOC100384655

RNA biosynthesis > transcriptional regulation > transcriptional co-regulator (Pirin) (5):
LOC100192968 LOC100217274 LOC100284285 LOC103639992 PIRL_1

RNA biosynthesis > transcriptional regulation > NIN-like  transcription factor superfamily (16):
LOC103649534, LOC100381753, LOC103631026, Zm00001eb133740, NLP2_3, Zm00001eb093060, Zm00001eb254520, Zm00001eb372360, LOC100383982, LOC100278991, LOC100191188, LOC100284670, LOC103635017, LOC103646273, LOC100285205, LOC103633146

RNA biosynthesis > transcriptional regulation > AP2/ERF  transcription factor superfamily (171):
EREB135, EREB154, EREB158, EREB165, EREB38, EREB46, EREB63, EREB86, EREBP1_2, LOC100191919, LOC100192050, LOC100192457, LOC100193057, LOC100193098, LOC100193143, LOC100193301, LOC100193610, LOC100216705, LOC100216971, LOC100217129, LOC100217237, LOC100271892, LOC100272413, LOC100272581, LOC100272603,
LOC100273192, LOC100273194, LOC100273875, LOC100274117, LOC100274398, LOC100275504, LOC100279334, LOC100279803, LOC100279914, LOC100280414, LOC100280553, LOC100280582, LOC100280906, LOC100280929, LOC100280932, LOC100280953, LOC100281144, LOC100281151, LOC100281172, LOC100281295, LOC100281327, LOC100281797, LOC100281843, LOC100282192, LOC100282305,
LOC100282307, LOC100283060, LOC100283213, LOC100283357, LOC100283393, LOC100283619, LOC100283876, LOC100284306, LOC100284738, LOC100285135, LOC100285530, LOC100285687, LOC100285811, LOC100285966, LOC100286032, LOC100286109, LOC100286307, LOC100383396, LOC100384122, LOC100384337, LOC100384380, LOC100384381, LOC100384463, LOC100384698, LOC100384725,
LOC100502174, LOC100502435, LOC100502464, LOC103626167, LOC103627054, LOC103627057, LOC103627305, LOC103627498, LOC103627501, LOC103627502, LOC103627503, LOC103627544, LOC103628116, LOC103628663, LOC103628665, LOC103629196, LOC103629531, LOC103629778, LOC103630034, LOC103630375, LOC103630470, LOC103630552, LOC103630553, LOC103631727, LOC103631785,
LOC103632136, LOC103632382, LOC103632654, LOC103633756, LOC103634944, LOC103634995, LOC103635292, LOC103635354, LOC103635944, LOC103635988, LOC103636999, LOC103637851, LOC103637985, LOC103638017, LOC103638091, LOC103638592, LOC103638685, LOC103638861, LOC103639528, LOC103639531, LOC103641601, LOC103642141, LOC103643169, LOC103644933, LOC103645487,
LOC103645821, LOC103646120, LOC103646542, LOC103647485, LOC103647769, LOC103647925, LOC103648466, LOC103649554, LOC103649841, LOC103650692, LOC103650883, LOC103650960, LOC103651087, LOC103653247, LOC103653865, LOC103653867, LOC103653868, LOC103654172, LOC103654854, LOC103655274, LOC103655480, LOC109939235, LOC109943013, LOC109943041, LOC109943658,
LOC109944572, LOC109944961, LOC118473188, LOC118476191, LOC541684, LOC541957, LOC542097, LOC542184, LOC542569, LOC732788, LOC732805, Zm00001eb001210, Zm00001eb037040, Zm00001eb074770, Zm00001eb110290, Zm00001eb114940, Zm00001eb152690, Zm00001eb226880, Zm00001eb248380, Zm00001eb289170, Zm00001eb318920

RNA biosynthesis > transcriptional regulation > AHL transcription factor superfamily (31):
LOC103641260 LOC103647499 LOC100285532 LOC107303347 LOC100283408 LOC100272943 LOC100384452 LOC103632938 LOC103646009 LOC103627644 LOC100286078 LOC103638777 LOC100282073 LOC100192880 LOC100284596 LOC109946013 LOC100284873 LOC100217167 LOC100282121 LOC100192715 LOC100280601 LOC103638353 LOC100284459 LOC100286293 LOC100280097
LOC100191677 LOC103629448 LOC100273351 LOC100283605 LOC103641941 LOC100283344

RNA biosynthesis > transcriptional regulation > transcription factor (TCX/CPP) (12):
- LOC100216775 (uncharacterized LOC100216775)
- LOC100217281 (Protein tesmin/TSO1-like CXC 4)
- LOC100282378 (uncharacterized LOC100282378)
- LOC100284254 (tesmin/TSO1-like CXC domain containing protein)
- LOC100284420 (uncharacterized LOC100284420)
- LOC100304343 (uncharacterized LOC100304343)
- LOC100381595 (uncharacterized LOC100381595)
- LOC100383445 (CPP transcription factor)
- LOC100384542 (uncharacterized LOC100384542)
- LOC103632001 (protein tesmin/TSO1-like CXC 3)
- LOC103636625 (protein tesmin/TSO1-like CXC 5)
- LOC103643707 (protein tesmin/TSO1-like CXC 2)
